L-cysteine biosynthesis in Parascardovia denticolens DSM 10105 = JCM 12538

Class: Amino-acid biosynthesis. Proteins placed by automatic annotation (unreviewed entries).

Other members. Genes: HMPREF0620_0060 (E6JYP4)
